One subsystem of panAsp_v2 (panAsp-GEM), a genome-scale metabolic model of Aspergillus oryzae: 6 reactions.

Boundary reactions, extracellular, enters the system: CO2; NH3; oxygen; phosphate; sulfite.

Boundary reactions, extracellular, closed by default: nitrate.

Subsystem: Uptake reactions (Other)